CL Test (PW025955)

Organism: Homo sapiens
Category: Metabolic

Summary
Cardiolipin (CL) is an important component of the inner mitochondrial membrane where it constitutes about 20% of the total lipid composition. It is essential for the optimal function of numerous enzymes that are involved in mitochondrial energy metabolism (Wikipedia). Cardiolipin biosynthesis occurs mainly in the mitochondria, but there also exists an alternative synthesis route for CDP-diacylglycerol that takes place in the endoplasmic reticulum. This second route may supplement this pathway. All membrane-localized enzymes are coloured dark green in the image. First, dihydroxyacetone phosphate (or glycerone phosphate) from glycolysis is used by the cytosolic enzyme glycerol-3-phosphate dehydrogenase [NAD(+)] to synthesize sn-glycerol 3-phosphate. Second, the mitochondrial outer membrane enzyme glycerol-3-phosphate acyltransferase esterifies an acyl-group to the sn-1 position of sn-glycerol 3-phosphate to form 1-acyl-sn-glycerol 3-phosphate (lysophosphatidic acid or LPA). Third, the enzyme 1-acyl-sn-glycerol-3-phosphate acyltransferase converts LPA into phosphatidic acid (PA or 1,2-diacyl-sn-glycerol 3-phosphate) by esterifying an acyl-group to the sn-2 position of the glycerol backbone. PA is then transferred to the inner mitochondrial membrane to continue cardiolipin synthesis. Fourth, magnesium-dependent phosphatidate cytidylyltransferase catalyzes the conversion of PA into CDP-diacylglycerol. Fifth, CDP-diacylglycerol--glycerol-3-phosphate 3-phosphatidyltransferase synthesizes phosphatidylglycerophosphate (PGP). Sixth, phosphatidylglycerophosphatase and protein-tyrosine phosphatase dephosphorylates PGP to form phosphatidylglycerol (PG). Last, cardiolipin synthase catalyzes the synthesis of cardiolipin by transferring a phosphatidyl group from a second CDP-diacylglycerol to PG. It requires a divalent metal cation cofactor.

Proteins
Glycerol-3-phosphate dehydrogenase [NAD(+)], cytoplasmic (GPD1, P21695); 1-Acyl-sn-glycerol-3-phosphate acyltransferase epsilon (AGPAT5, Q9NUQ2); Phosphatidate cytidylyltransferase 2 (CDS2, O95674); CDP-diacylglycerol--glycerol-3-phosphate 3-phosphatidyltransferase, mitochondrial (PGS1, Q32NB8); Phosphatidylglycerophosphatase and protein-tyrosine phosphatase 1 (PTPMT1, Q8WUK0); Cardiolipin synthase (CRLS1, Q9UJA2); Glycerol-3-phosphate acyltransferase

Genes in the diagram
GPAM

Compounds and other labels in the diagram
CDP-DG1(00:0/00:0); CDP-DG2(00:0/00:0); CL(16:0/16:0/16:0/16:0); Coenzyme A; Cytidine monophosphate; Cytidine triphosphate; Dihydroxyacetone phosphate; Glycerol 3-phosphate; Hydrogen Ion; LysoPA(16:0/0:0); NAD; NADH; PA(16:0/16:0); PG(16:0/16:0); PGP(16:0/16:0); Phosphate; Pyrophosphate; Water

Reactions among these elements
1. Dihydroxyacetone phosphate + NADH => Glycerol 3-phosphate + NAD; enzyme: Glycerol-3-phosphate dehydrogenase [NAD(+)], cytoplasmic (GPD1)
2. Glycerol 3-phosphate + CoA1 => Coenzyme A + LysoPA(16:0/0:0); enzyme: Glycerol-3-phosphate acyltransferase (GPAM)
3. LysoPA(16:0/0:0) + CoA2 => PA(16:0/16:0) + Coenzyme A; enzyme: 1-Acyl-sn-glycerol-3-phosphate acyltransferase epsilon (AGPAT5)
4. Cytidine triphosphate + PA(16:0/16:0) => Pyrophosphate + CDP-DG1(00:0/00:0); enzyme: Phosphatidate cytidylyltransferase 2 (CDS2)
5. CDP-DG1(00:0/00:0) + Glycerol 3-phosphate => PGP(16:0/16:0) + Cytidine monophosphate; enzyme: CDP-diacylglycerol--glycerol-3-phosphate 3-phosphatidyltransferase, mitochondrial (PGS1)
6. PGP(16:0/16:0) => PG(16:0/16:0); enzyme: Phosphatidylglycerophosphatase and protein-tyrosine phosphatase 1 (PTPMT1)
7. PG(16:0/16:0) + CDP-DG2(00:0/00:0) => CL(16:0/16:0/16:0/16:0) + Cytidine monophosphate; enzyme: Cardiolipin synthase (CRLS1)
8. PGP(16:0/16:0) + Water => PG(16:0/16:0) + Phosphate; enzyme: Phosphatidylglycerophosphatase and protein-tyrosine phosphatase 1 (PTPMT1)
9. LysoPA(16:0/0:0) => PA(16:0/16:0); enzyme: Phosphatidate cytidylyltransferase 2

References
PMID 16678169, PMID 21173190, PMID 22409430, PMID 18238778, PMID 16460752